Nicotinate and nicotinamide metabolism - Bacillus halotolerans
KEGG pathway bht00760
Organism: Bacillus halotolerans (Prokaryotes > Bacteria > Bacilli > Bacillus)
Derived from the reference map by orthology, which does not show that the pathway is active here.
Only part of this genome's gene assignments is listed here.
Class: Metabolism > Metabolism of cofactors and vitamins

Reactions
Quinolinate => Nicotinate D-ribonucleotide. Nicotinate D-ribonucleotide + Diphosphate + CO2 <=> Quinolinate + 5-Phospho-alpha-D-ribose 1-diphosphate (R03348, EC 2.4.2.19). Catalysed by nicotinate-nucleotide pyrophosphorylase (carboxylating): DIC78_17710.
Succinate semialdehyde => Succinate. Succinate semialdehyde + NAD+ + H2O <=> Succinate + NADH + H+ (R00713, EC 1.2.1.16). Catalysed by succinate-semialdehyde dehydrogenase / glutarate-semialdehyde dehydrogenase: DIC78_08005.
Succinate semialdehyde => Succinate. Succinate semialdehyde + NADP+ + H2O <=> Succinate + NADPH + H+ (R00714, EC 1.2.1.16, 1.2.1.79). Catalysed by succinate-semialdehyde dehydrogenase / glutarate-semialdehyde dehydrogenase: DIC78_08005.
Nicotinate D-ribonucleoside <=> Nicotinate. Nicotinate D-ribonucleoside + Orthophosphate <=> Nicotinate + alpha-D-Ribose 1-phosphate + H+ (R02295, EC 2.4.2.1). Catalysed by purine-nucleoside phosphorylase: deoD (DIC78_20780).
Nicotinamide-beta-riboside <=> Nicotinamide. Nicotinamide-beta-riboside + Orthophosphate <=> Nicotinamide + alpha-D-Ribose 1-phosphate (R02294, EC 2.4.2.1). Catalysed by purine-nucleoside phosphorylase: deoD.
